LPS core biosynthesis in Neisseria dentiae

Class: Bacterial outer membrane biogenesis. Proteins placed by automatic annotation (unreviewed entries).

Member: lipid IVA 3-deoxy-D-manno-octulosonic acid transferase (EC 2.4.99.12). Genes: BWD09_04195 (A0A1X3DDJ6)
  lipid IVA (E. coli) + CMP-3-deoxy-beta-D-manno-octulosonate = alpha-Kdo-(2->6)-lipid IVA (E. coli) + CMP + H(+) [RHEA:28066]
